Mitochondrial pyruvate metabolism

Organism: Citrus sinensis
Source: Plant Reactome R-CSI-1119351; GO: pyruvate catabolic process (GO:0042867)

Inferred computationally, by protein orthology, from the curated rice pathway; names of forms and residue numbers follow that pathway's proteins.

Part of: Generation of precursor metabolites and energy

Steps:

Reaction 1: pyruvate + CoA-SH + NAD+ => acetyl-CoA + CO2 + NADH + H+
Inputs: PYR + CoA-SH + NAD+
Outputs: Ac-CoA + CO2 + NADH + H+
Takes place in: mitochondrial matrix
Enzyme or catalyst: PDH complex, obsolete pyruvate dehydrogenase activity
Where:
  PYR = pyruvate
  CoA-SH = coenzyme A(4-)
  Ac-CoA = acetyl-CoA(4-)
  PDH complex = complex of 12 LPD E3:FAD complex, 20 PDH E1 heterotetramer, 20 PDH E2 trimer
  LPD E3:FAD complex = complex of FAD, LPDE3
  LPDE3 = any of Homologues of LPDE3-1 (LOC_OS01G22520.1), Homologues of LPDE3-2 (LOC_OS05G06750.1)
  Homologues of LPDE3-1 (LOC_OS01G22520.1) = any of LPDE3-1 (LOC_OS01G22520.1) (orange1.1g010573m), LPDE3-1 (LOC_OS01G22520.1) (orange1.1g011787m)
  Homologues of LPDE3-2 (LOC_OS05G06750.1) = any of LPDE3-2 (LOC_OS05G06750.1) (orange1.1g010573m), LPDE3-2 (LOC_OS05G06750.1) (orange1.1g011787m)
  PDH E1 heterotetramer = complex of 2 Ghost homologue of PDHE1A, 2 Ghost homologue of PDHE1B, 2 FAD
  PDH E2 trimer = complex of 3 Ghost homologue of PDHE2
Leads on, in another pathway, to: oxaloacetate + acetyl-CoA + H2O => citrate + CoA-SH (in TCA cycle (plant))

Genes (2): orange1.1g010573m, orange1.1g011787m